Organism: Salipiger aestuarii. Proteins placed by automatic annotation (unreviewed entries).

Sub-pathway: UDP-alpha-D-glucuronate from UDP-alpha-D-glucose
Step 1 of 1: UDP-glucose 6-dehydrogenase (EC 1.1.1.22). Genes: ATI53_10857 (A0A327XJ78)
  UDP-alpha-D-glucose + 2 NAD(+) + H2O = UDP-alpha-D-glucuronate + 2 NADH + 3 H(+) [RHEA:23596]

Pathway: UDP-alpha-D-glucuronate biosynthesis (nucleotide-sugar biosynthesis) in Salipiger aestuarii.
